Organism: Solanum lycopersicum
Source: MapMan bin assignment (MapMan store resource 539)

Genes assigned to this bin (4):
- LOC101247526 (transcription factor TGA2.3-like)
- TGA2 (transcription factor TGA2)
- TGA5 (transcription factor TGA5)
- LOC543600 (transcription factor TGA2.2)

MapMan bin: External stimuli response > pathogen > defense mechanisms > systemic acquired resistance (SAR) > NPR1-interactive transcription factor (TGA)
Identifier: 26.9.3.1.2
Parent bin: External stimuli response > pathogen > defense mechanisms > systemic acquired resistance (SAR)
